Organism: Capsicum annuum
Source: MapMan bin assignment (PLAZA 5.0)

Genes assigned to this bin (3):
- CAN.G1618.6
- CAN.G584.55
- CAN.G481.1

MapMan bin: RNA biosynthesis > RNA polymerase II-dependent transcription > transcription co-activation > MEDIATOR complex > head module > component MED22
Identifier: 15.3.4.4.1.8
Parent bin: RNA biosynthesis > RNA polymerase II-dependent transcription > transcription co-activation > MEDIATOR complex > head module
